XMP biosynthesis via de novo pathway in Thermococcus barophilus MP

Class: Purine metabolism. Proteins placed by automatic annotation (unreviewed entries).

Sub-pathway: XMP from IMP
Step 1 of 1: IMP dehydrogenase (EC 1.1.1.205). Genes: guaB (TERMP_02045, F0LLJ0)
  IMP + NAD(+) + H2O = XMP + NADH + H(+) [RHEA:11708]
